GDP-D-rhamnose biosynthesis

Organism: Salvia hispanica
Source: Plant Reactome R-SHI-1119428

Inferred computationally, by protein orthology, from the curated rice pathway; names of forms and residue numbers follow that pathway's proteins.

Part of: Carbohydrate metabolism

Steps:

Step 1: GDP-mannose 4,6-dehydratase
GDP-Man [cytosol] → H2O [cytosol] + GDP-4-dehydro-6-deoxy-D-mannose [cytoplasm]
Enzyme or catalyst: GDP-mannose 4,6-dehydratase [Golgi membrane], GDP-mannose 4,6-dehydratase activity (EC 4.2.1.47)
Where:
  GDP-Man = GDP-alpha-D-mannose(2-)
  GDP-4-dehydro-6-deoxy-D-mannose = GDP-4-dehydro-6-deoxy-alpha-D-mannose
  GDP-mannose 4,6-dehydratase = any of g20132, g43296, Homologues of NAD dependent epimerase/dehydratase family domain containing protein (LOC_OS03G16980.1), Homologues of UEL-1
  Homologues of NAD dependent epimerase/dehydratase family domain containing protein (LOC_OS03G16980.1) = any of g38853, g28470
  Homologues of UEL-1 = any of g35926, g25266
Leads on, in another pathway, to: GDP-L-fucose synthase (in GDP-L-fucose biosynthesis I (from GDP-D-mannose))

Participating genes (6): g20132, g25266, g28470, g35926, g38853, g43296